Organism: Oceanobacillus iheyensis HTE831. Proteins placed by automatic annotation (unreviewed entries).

Sub-pathway: (4-hydroxyphenyl)pyruvate from prephenate (NAD(+) route)
Step 1 of 1: prephenate dehydrogenase (EC 1.3.1.12). Genes: OB1781 (Q8EQC0)
  prephenate + NAD(+) = 3-(4-hydroxyphenyl)pyruvate + CO2 + NADH [RHEA:13869]

Pathway: L-tyrosine biosynthesis (amino-acid biosynthesis) in Oceanobacillus iheyensis HTE831.
